A KEGG organism pathway
Organism: Ogataea parapolymorpha (Eukaryotes > Fungi > Ascomycetes > Pichiomycetes)
Projected from a reference pathway through KEGG orthologs, so not all of it need apply to this organism.

Reaction sequence 1 (genes listed for only part of it)
1) 1-Phosphatidyl-D-myo-inositol => 1-Phosphatidyl-1D-myo-inositol 4-phosphate. ATP + 1-Phosphatidyl-D-myo-inositol <=> ADP + 1-Phosphatidyl-1D-myo-inositol 4-phosphate (R03361, EC 2.7.1.67). Catalysed by phosphatidylinositol 4-kinase A: HPODL_02029; phosphatidylinositol 4-kinase type 2: HPODL_03491; phosphatidylinositol 4-kinase B: HPODL_03103.
2) 1-Phosphatidyl-1D-myo-inositol 4-phosphate => 1-Phosphatidyl-D-myo-inositol 4,5-bisphosphate. ATP + 1-Phosphatidyl-1D-myo-inositol 4-phosphate <=> ADP + 1-Phosphatidyl-D-myo-inositol 4,5-bisphosphate (R03469, EC 2.7.1.68). Catalysed by 1-phosphatidylinositol-4-phosphate 5-kinase: HPODL_02900.
3) 1-Phosphatidyl-D-myo-inositol 4,5-bisphosphate => D-myo-Inositol 1,4,5-trisphosphate. 1-Phosphatidyl-D-myo-inositol 4,5-bisphosphate + H2O <=> D-myo-Inositol 1,4,5-trisphosphate + 1,2-Diacyl-sn-glycerol (R03435, EC 3.1.4.11). Catalysed by phosphatidylinositol phospholipase C, delta: HPODL_00321.
4) D-myo-Inositol 1,4,5-trisphosphate => 1D-myo-Inositol 1,3,4,5-tetrakisphosphate. Reaction R03433. No gene is listed for this step.

Further reactions
1D-myo-Inositol 1,3,4,6-tetrakisphosphate => 1D-myo-Inositol 1,3,4,5,6-pentakisphosphate. ATP + 1D-myo-Inositol 1,3,4,6-tetrakisphosphate <=> ADP + 1D-myo-Inositol 1,3,4,5,6-pentakisphosphate (R03478, EC 2.7.1.140). Catalysed by inositol-polyphosphate multikinase: HPODL_02680.
1-Phosphatidyl-D-myo-inositol => Inositol 1-phosphate. 1-Phosphatidyl-D-myo-inositol + H2O <=> Inositol 1-phosphate + 1,2-Diacyl-sn-glycerol (R03332, EC 3.1.4.11, 4.6.1.13). Catalysed by 1-phosphatidylinositol phosphodiesterase: HPODL_03422; phosphatidylinositol phospholipase C, delta: HPODL_00321.
Glycerone phosphate => D-Glyceraldehyde 3-phosphate. D-Glyceraldehyde 3-phosphate <=> Glycerone phosphate (R01015, EC 5.3.1.1). Catalysed by triosephosphate isomerase (TIM): HPODL_03187.
myo-Inositol => D-Glucuronate. myo-Inositol + Oxygen <=> D-Glucuronate + H2O (R01184, EC 1.13.99.1). Catalysed by inositol oxygenase: HPODL_03226.
myo-Inositol => 1-Phosphatidyl-D-myo-inositol. CDP-diacylglycerol + myo-Inositol <=> CMP + 1-Phosphatidyl-D-myo-inositol (R01802, EC 2.7.8.11). Catalysed by CDP-diacylglycerol--inositol 3-phosphatidyltransferase: HPODL_03180.
1-Phosphatidyl-D-myo-inositol => 1-Phosphatidyl-1D-myo-inositol 3-phosphate. ATP + 1-Phosphatidyl-D-myo-inositol <=> ADP + 1-Phosphatidyl-1D-myo-inositol 3-phosphate (R03362, EC 2.7.1.137). Catalysed by phosphatidylinositol 3-kinase: HPODL_03612.
1-Phosphatidyl-1D-myo-inositol 3-phosphate => 1-Phosphatidyl-D-myo-inositol. 1-Phosphatidyl-1D-myo-inositol 3-phosphate + H2O <=> 1-Phosphatidyl-D-myo-inositol + Orthophosphate (R03363, EC 3.1.3.67). Catalysed by phosphatidylinositol-3,4,5-trisphosphate 3-phosphatase and dual-specificity protein phosphatase PTEN: HPODL_02888.
Phosphatidylinositol-3,4,5-trisphosphate => 1-Phosphatidyl-D-myo-inositol 4,5-bisphosphate. Phosphatidylinositol-3,4,5-trisphosphate + H2O <=> 1-Phosphatidyl-D-myo-inositol 4,5-bisphosphate + Orthophosphate (R04513, EC 3.1.3.67). Catalysed by phosphatidylinositol-3,4,5-trisphosphate 3-phosphatase and dual-specificity protein phosphatase PTEN: HPODL_02888.
1-Phosphatidyl-D-myo-inositol 4,5-bisphosphate => 1-Phosphatidyl-1D-myo-inositol 4-phosphate. 1-Phosphatidyl-D-myo-inositol 4,5-bisphosphate + H2O <=> 1-Phosphatidyl-1D-myo-inositol 4-phosphate + Orthophosphate (R04404, EC 3.1.3.36). Catalysed by inositol polyphosphate 5-phosphatase INPP5B/F: HPODL_04556; synaptojanin: HPODL_02226, HPODL_02630.
1-Phosphatidyl-1D-myo-inositol 3-phosphate => 1-Phosphatidyl-1D-myo-inositol 3,5-bisphosphate. ATP + 1-Phosphatidyl-1D-myo-inositol 3-phosphate <=> ADP + 1-Phosphatidyl-1D-myo-inositol 3,5-bisphosphate (R05802, EC 2.7.1.150). Catalysed by 1-phosphatidylinositol-3-phosphate 5-kinase: HPODL_04672.
1-Phosphatidyl-1D-myo-inositol 3,5-bisphosphate => 1-Phosphatidyl-1D-myo-inositol 5-phosphate. 1-Phosphatidyl-1D-myo-inositol 3,5-bisphosphate + H2O <=> 1-Phosphatidyl-1D-myo-inositol 5-phosphate + Orthophosphate (R10928, EC 3.1.3.95). Catalysed by myotubularin-related protein 6/7/8: HPODL_03461.
Phosphatidylinositol-3,4,5-trisphosphate => 1-Phosphatidyl-1D-myo-inositol 3,4-bisphosphate. Phosphatidylinositol-3,4,5-trisphosphate + H2O <=> 1-Phosphatidyl-1D-myo-inositol 3,4-bisphosphate + Orthophosphate (R09827, EC 3.1.3.36). Catalysed by inositol polyphosphate 5-phosphatase INPP5B/F: HPODL_04556; synaptojanin: HPODL_02226, HPODL_02630.
1-Phosphatidyl-1D-myo-inositol 3,5-bisphosphate => 1-Phosphatidyl-1D-myo-inositol 3-phosphate. 1-Phosphatidyl-1D-myo-inositol 3,5-bisphosphate + H2O <=> 1-Phosphatidyl-1D-myo-inositol 3-phosphate + Orthophosphate (R12124, EC 3.1.3.-). Catalysed by phosphatidylinositol 3,5-bisphosphate 5-phosphatase: HPODL_05104.
1-Phosphatidyl-1D-myo-inositol 4-phosphate => 1-Phosphatidyl-D-myo-inositol. 1-Phosphatidyl-1D-myo-inositol 4-phosphate + H2O <=> 1-Phosphatidyl-D-myo-inositol + Orthophosphate (R11680, EC 3.1.3.-). Catalysed by phosphatidylinositol 4-phosphatase: HPODL_03896.
D-myo-Inositol 1,4,5-trisphosphate => 1D-myo-Inositol 1,4,5,6-tetrakisphosphate. ATP + D-myo-Inositol 1,4,5-trisphosphate <=> ADP + 1D-myo-Inositol 1,4,5,6-tetrakisphosphate (R05800, EC 2.7.1.151). Catalysed by inositol-polyphosphate multikinase: HPODL_02680.
1D-myo-Inositol 1,4,5,6-tetrakisphosphate => 1D-myo-Inositol 1,3,4,5,6-pentakisphosphate. ATP + 1D-myo-Inositol 1,4,5,6-tetrakisphosphate <=> ADP + 1D-myo-Inositol 1,3,4,5,6-pentakisphosphate (R05801, EC 2.7.1.151). Catalysed by inositol-polyphosphate multikinase: HPODL_02680.
D-Glucose 6-phosphate <=> 1D-myo-Inositol 3-phosphate (R07324, EC 5.5.1.4). Catalysed by myo-inositol-1-phosphate synthase: HPODL_04627.

The pathway described above: Inositol phosphate metabolism - Ogataea parapolymorpha
KEGG pathway opa00562
Class: Metabolism > Carbohydrate metabolism
